Hydrogen sulfide biosynthesis in Falsochrobactrum shanghaiense

Class: Sulfur metabolism. Proteins placed by automatic annotation (unreviewed entries).

Sub-pathway: sulfite from sulfate
Step 1 of 3: sulfate adenylyltransferase (EC 2.7.7.4). Genes: cysD (DKP76_01710, A0A316JBQ4)
  sulfate + ATP + H(+) = adenosine 5'-phosphosulfate + diphosphate [RHEA:18133]
Step 1 of 3: sulfate adenylyltransferase (EC 2.7.7.4); adenylyl-sulfate kinase (EC 2.7.1.25). Genes: cysN (DKP76_01705, A0A316JDH7)
  sulfate + ATP + H(+) = adenosine 5'-phosphosulfate + diphosphate [RHEA:18133]
  adenosine 5'-phosphosulfate + ATP = 3'-phosphoadenylyl sulfate + ADP + H(+) [RHEA:24152]
